L-cysteine biosynthesis in Lutzomyia longipalpis

Class: Amino-acid biosynthesis. Proteins placed by automatic annotation (unreviewed entries).

Sub-pathway: L-cysteine from L-homocysteine and L-serine
Step 1 of 2: cystathionine beta-synthase (EC 4.2.1.22). Genes: LLOJ010491 (A0A1B0EV47), LLOJ004346 (A0A1B0GIC2)
  L-homocysteine + L-serine = L,L-cystathionine + H2O [RHEA:10112]

Not placed at a step:
Other members. Genes: LLOJ005771 (A0A1B0CM83)
